Carbohydrate-active enzymes of one genome, by CAZy family (locus or protein name [GenBank protein]).
Glycoside Hydrolases (GH) in 4 proteins; GlycosylTransferases (GT) in 12 proteins; Carbohydrate Esterases (CE) in 1 proteins; Carbohydrate-Binding Modules (CBM) in 1 proteins

GH3
  BTU50_1297 [APU55991.1]
GH23
  BTU50_0654 [APU55470.1]
GH24
  BTU50_1522 (fragment) [APU56189.1]
GHnc
  BTU50_0919 [APU55695.1]
GT2
  BTU50_0353 [APU55203.1]
  BTU50_0743 [APU55553.1]
GT2+GT2
  BTU50_0552 [APU55378.1]
GT4
  BTU50_0556 (CapM) [APU55382.1]
  BTU50_0687 [APU55499.1]
GT19
  BTU50_0525 [APU55357.1]
GT28
  BTU50_0668 [APU55484.1]
GT30
  BTU50_0151 [APU55022.1]
GT51
  BTU50_1455 [APU56136.1]
GT119
  BTU50_0455 (RodA) [APU55289.1]
  BTU50_0667 (FtsW) [APU55483.1]
  BTU51_0667 (FtsW) [APU56860.1]
CE11
  BTU50_0409 [APU55256.1]
CBM50
  BTU50_0865 [APU55649.1]

The entry described above is Rickettsia rickettsii Iowa.